Organism: Chlamydomonas reinhardtii
Source: MapMan bin assignment (MapMan 3, JGI v5.5)

Genes assigned to this bin (3):
- CHLRE_09g389089v5 (uncharacterized protein)
- CHLRE_09g390050v5 (uncharacterized protein)
- CHLRE_09g402034v5 (uncharacterized protein)

Further genes annotated to more specific terms (2):
CHLRE_10g451400v5, CHLRE_06g282150v5

MapMan bin: Co-factor and vitamine metabolism > molybdenum cofactor
Identifier: 18.1
Parent bin: Co-factor and vitamine metabolism
Child terms with annotated genes: Co-factor and vitamine metabolism > molybdenum cofactor > gephyrin;Co-factor and vitamine metabolism (2)
